L-glutamate degradation IX (via 4-aminobutanoate)

Organism: Cicer arietinum ICC4958
Source: Carietinum_icc4958Cyc enzyme list, placed on PMN pathways by enzyme name (computationally predicted pathway/genome database)

Steps:
1. L-glutamate + H+ => 4-aminobutanoate + CO2 (EC 4.1.1.15; GLUTDECARBOX-RXN)
   enzyme: glutamate decarboxylase A, encoded by Ca_15339, Ca_16404, Ca_03481, Ca_22339

Genes (4): Ca_15339, Ca_16404, Ca_03481, Ca_22339

Identifier: PWY0-1305
Synonyms: glutamate dependent acid resistance; L-glutamate degradation IX (via 4-aminobutyrate)
Pathway class: Acid Resistance; L-glutamate Degradation
Evidence in the reference record: experimental
